Organism: Dyella choica. Proteins placed by automatic annotation (unreviewed entries).

Sub-pathway: UMP from uracil
Step 1 of 1: uracil phosphoribosyltransferase (EC 2.4.2.9). Genes: upp (EKH80_14220, A0A432M4D4)
  UMP + diphosphate = 5-phospho-alpha-D-ribose 1-diphosphate + uracil [RHEA:13017]

Pathway: UMP biosynthesis via salvage pathway (pyrimidine metabolism) in Dyella choica.
